# RNA polymerase - Sphingomonas aerolata
KEGG pathway saer03020
Organism: Sphingomonas aerolata (Prokaryotes > Bacteria > Alphaproteobacteria > Sphingomonas)
The steps and any description are KEGG's general ones. This genome's genes are matched to them by orthology.
Class: Genetic Information Processing > Transcription

Genes
- rpoB (NEF64_05885): DNA-directed RNA polymerase subunit beta [K03043; EC 2.7.7.6]
- rpoC (NEF64_05880): DNA-directed RNA polymerase subunit beta' [K03046; EC 2.7.7.6]
- NEF64_06745: DNA-directed RNA polymerase subunit alpha [K03040; EC 2.7.7.6]
- rpoZ (NEF64_00850): DNA-directed RNA polymerase subunit omega [K03060; EC 2.7.7.6]
